Eutypa lata UCREL1 (Eutla1)
===========================

Carbohydrate-active enzymes of this genome, by CAZy family (JGI protein ids).
Taxonomy ID: 1287681
Lineage: cellular organisms; Eukaryota; Opisthokonta; Fungi; Dikarya; Ascomycota; saccharomyceta; Pezizomycotina; leotiomyceta; sordariomyceta; Sordariomycetes; Xylariomycetidae; Xylariales; Diatrypaceae; Eutypa; Eutypa lata
PMID: 23723393
Glycoside Hydrolases (GH) in 338 proteins; GlycosylTransferases (GT) in 99 proteins; Polysaccharide Lyases (PL) in 25 proteins; Carbohydrate Esterases (CE) in 35 proteins; Auxiliary Activitys (AA) in 137 proteins; Carbohydrate-Binding Modules (CBM) in 45 proteins

GH1 (3): 1669; 5131; 4155
GH2 (9): 10688; 103; 1957; 1124; 1631; 3688; 5374; 2677; 2977
GH3 (24): 8577; 8214; 10013; 4828; 1909; 10279; 549; 10869; 8779; 3046; 1850; 5528; 3741; 8234; 7737; 3166; 1201; 10972; 4; 10296; 2939; 210; 528; 10727
GH5 (20): 2845; 4849; 9115; 5846; 1000; 6778; 9517; 10989; 6663; 7580; 8052; 7977; 2714; 3608; 8827; 3543; 2372; 10002; 3153; 4428
GH6 (2): 7222; 1268
GH7 (3): 8704; 270; 4288
GH10 (5): 3718; 7524; 509; 6941; 10186
GH11 (2): 9641; 35
GH12 (3): 10768; 6365; 7841
GH13 (3): 5417; 8007; 1370
GH13+GH133 (1): 2440
GH15 (1): 5847
GH15+CBM20 (1): 10809
GH16 (22): 1975; 4207; 8539; 11668; 9186; 6859; 4423; 9635; 4750; 3569; 8903; 7023; 1911; 8872; 34; 9234; 3157; 3087; 8227; 8905; 962; 6018
GH17 (6): 232; 6425; 10981; 8394; 2872; 8679
GH18 (18): 6205; 4761; 5015; 5088; 10710; 3026; 11406; 4336; 747; 7808; 1139; 5425; 3792; 5942; 2159; 7136; 9506; 9822
GH18+CBM1 (1): 5036
GH18+CBM18+GH18 (1): 8420
GH20 (3): 9456; 10779; 5355
GH23 (1): 5250
GH25 (2): 535; 2860
GH27 (3): 7233; 8998; 9123
GH27+CBM35 (1): 334
GH28 (7): 10947; 8838; 1693; 5020; 2351; 1171; 2324
GH29 (3): 819; 4840; 149
GH30 (3): 10438; 9136; 1851
GH31 (9): 5594; 429; 257; 3025; 1231; 9279; 1282; 5806; 3740
GH32 (2): 375; 7734
GH33 (1): 3537
GH35 (3): 11366; 7796; 260
GH36 (1): 10310
GH37 (2): 1710; 2296
GH38 (1): 6981
GH42 (1): 10555
GH43 (22): 7049; 3757; 1011; 3692; 1642; 5766; 10587; 6332; 3304; 9905; 7379; 9069; 23; 8132; 4386; 937; 9623; 9250; 9454; 4688; 3550; 3314
GH43+CBM35 (3): 5872; 1528; 4970
GH43+CBM91 (5): 4221; 11192; 2710; 1293; 2785
GH43+CBMnc (2): 4135; 4633
GH43+GH43 (1): 5710
GH45 (1): 5731
GH47 (12): 2416; 8038; 8015; 3201; 3806; 9080; 11557; 10775; 453; 2641; 2183; 6304
GH49 (1): 7820
GH51 (2): 540; 4026
GH53 (1): 231
GH55 (5): 5632; 1312; 4957; 5629; 292
GH62 (1): 2317
GH63 (2): 11215; 11496
GH64 (5): 8867; 2615; 9138; 2831; 11134
GH67 (1): 6028
GH71 (4): 1802; 11541; 4886; 1803
GH71+CBM24 (1): 4462
GH72 (5): 7235; 7353; 5136; 960; 4736
GH72+CBM43 (2): 4427; 4682
GH74 (1): 9832
GH75 (1): 8822
GH76 (13): 8058; 154; 10540; 5102; 10526; 5626; 8414; 3976; 11060; 1012; 3469; 4053; 6296
GH78 (5): 11344; 8850; 1493; 4062; 7654
GH79 (5): 1254; 815; 5031; 9397; 9433
GH81 (1): 9390
GH88 (2): 8043; 9121
GH92 (8): 628; 742; 814; 805; 812; 6565; 10623; 4958
GH93 (4): 1005; 11367; 5798; 9531
GH94 (1): 8706
GH95 (2): 9612; 10496
GH105 (7): 10772; 6056; 9880; 1074; 744; 783; 6026
GH114 (1): 114
GH115 (3): 5044; 3810; 277
GH125 (2): 3263; 8138
GH127 (1): 1714
GH128 (6): 7306; 10994; 5866; 5338; 4967; 4864
GH131 (2): 8149; 6141
GH132 (2): 7555; 1772
GH135 (1): 10110
GH146 (2): 9269; 1563
GH154 (1): 11494
GH195 (1): 9690
GHnc (12): 3326; 7957; 9998; 4387; 8185; 11336; 3036; 4826; 7911; 19; 5016; 9643
GT1 (13): 2526; 5281; 212; 10756; 7170; 2079; 835; 5605; 10897; 10408; 3769; 208; 11620
GT2 (11): 10222; 2576; 5952; 6456; 6724; 4759; 4896; 8388; 6956; 5951; 3952
GT3 (1): 9682
GT4 (5): 9000; 3604; 2253; 11385; 9525
GT8 (3): 2607; 450; 265
GT15 (5): 4909; 1325; 9687; 5480; 9827
GT17 (1): 2304
GT20 (3): 4128; 6484; 367
GT21 (1): 10397
GT22 (3): 2961; 8008; 7166
GT24 (1): 2902
GT31 (4): 506; 11069; 7474; 4917
GT32 (6): 10709; 4033; 7955; 4792; 6006; 5667
GT33 (1): 8271
GT34 (1): 6735
GT35 (1): 5178
GT39 (3): 5110; 7984; 2113
GT41 (1): 6231
GT48 (1): 2874
GT50 (1): 7696
GT55 (1): 6356
GT57 (2): 3598; 1136
GT58 (1): 10210
GT59 (1): 4108
GT61 (1): 4389
GT62 (5): 3114; 7259; 10569; 11421; 4758
GT66 (1): 2295
GT69 (3): 6549; 5553; 3915
GT90 (6): 4582; 8652; 8879; 524; 2666; 6769
GTnc (12): 1510; 2477; 8904; 8395; 3547; 2228; 4236; 8245; 83; 1709; 2804; 6610
PL1 (10): 6969; 9058; 11213; 4551; 187; 4369; 1521; 8538; 9057; 6647
PL3 (5): 7473; 2456; 3958; 2065; 7426
PL4 (5): 9724; 4054; 11544; 617; 9580
PL9 (1): 3205
PL20 (3): 4870; 8624; 2612
PL26 (1): 5222
CE1 (5): 649; 8839; 1826; 2255; 8127
CE3 (3): 5576; 6480; 1784
CE4 (5): 5742; 6223; 245; 3379; 4103
CE4+CBM18 (1): 8619
CE5 (4): 1586; 6798; 10725; 8568
CE8 (2): 7247; 5860
CE8+CE8+CE8+CE8 (1): 1001
CE9 (1): 1202
CE12 (3): 3750; 10392; 3019
CE15 (3): 6519; 10875; 3629
CE16 (2): 9890; 1353
CEnc (4): 3796; 10367; 3683; 4313
AA1 (12): 5615; 1677; 730; 4593; 9266; 5998; 7325; 1084; 7400; 3278; 3221; 3749
AA2 (5): 152; 4634; 729; 3393; 6432
AA3 (48): 11427; 10949; 2763; 2418; 92; 10852; 5530; 6481; 5826; 3955; 1407; 9066; 9228; 673; 7840; 8323; 3425; 6566; 5189; 668; 3182; 11663; 11463; 7610; 1374; 5294; 10744; 1122; 1538; 11613; 3190; 7102; 3649; 6533; 8301; 5512; 9310; 3435; 3983; 1963; 195; 3426; 8124; 1163; 1351; 151; 3181; 11229
AA3+CBM1 (1): 7709
AA4 (3): 7257; 11316; 4099
AA5 (1): 9482
AA6 (1): 5235
AA7 (1): 4359
AA8 (3): 2571; 1361; 406
AA8+AA3 (4): 2519; 7725; 2971; 5028
AA9 (34): 9133; 8684; 6571; 1999; 10297; 10304; 9035; 10895; 9811; 6615; 9839; 9863; 1002; 9705; 7118; 1910; 2000; 9888; 6276; 6518; 11487; 11361; 384; 7305; 1380; 1795; 45; 2970; 5727; 5347; 5082; 3352; 8963; 1369
AA9+CBM1 (3): 9873; 7762; 9922
AA11 (6): 11094; 806; 7040; 10560; 9591; 10340
AA12 (3): 1814; 8500; 4636
AA13 (1): 1385
AA14 (1): 10728
AA16 (4): 4180; 2751; 159; 8777
AAnc (1): 4301
CBM18+CBM18+CE4 (1): 1672
CBM18+CBM18+GH18 (2): 8130; 10556
CBM18+GH16 (1): 10023
CBM18+GH18 (2): 9697; 4924
CBM21 (1): 2508
CBM32+AA5 (1): 1031
CBM35+GH26 (1): 4340
CBM48 (1): 6066
CBM48+GH13 (1): 651
CBM50 (2): 9949; 8031
CBM50+CBM50 (2): 9698; 5014
CBM50+CBM50+CBM18+GH18 (1): 3713
CBM50+CBM50+CBM50 (1): 5711
CBM50+CBM50+CBM50+CBM50 (2): 9701; 4926
CBM50+CBM50+CBM50+GH18 (1): 10327
CBMnc (2): 9442; 4501